A KEGG organism pathway
Organism: Dietzia kunjamensis (Prokaryotes > Bacteria > Actinomycetota > Dietzia)
Derived from the reference map by orthology, which does not show that the pathway is active here.

## Reaction sequence 1
(1) Benzoate => (1R,6S)-1,6-Dihydroxycyclohexa-2,4-diene-1-carboxylate. Benzoate + NADH + H+ + Oxygen <=> (1R,6S)-1,6-Dihydroxycyclohexa-2,4-diene-1-carboxylate + NAD+ (R05621, EC 1.14.12.10). Catalysed by benzoate/toluate 1,2-dioxygenase subunit alpha: benA (NHB83_05185); benzoate/toluate 1,2-dioxygenase subunit beta: benB (NHB83_05180); benzoate/toluate 1,2-dioxygenase reductase component: benC (NHB83_05175).
(2) (1R,6S)-1,6-Dihydroxycyclohexa-2,4-diene-1-carboxylate => Catechol. (1R,6S)-1,6-Dihydroxycyclohexa-2,4-diene-1-carboxylate + NAD+ <=> Catechol + NADH + CO2 + H+ (R00813, EC 1.3.1.25). Catalysed by dihydroxycyclohexadiene carboxylate dehydrogenase: NHB83_05170.
(3) New starting compound: Toluate => cis-1,2-Dihydroxy-4-methylcyclohexa-3,5-diene-1-carboxylate. Toluate + Oxygen + NADH + H+ <=> cis-1,2-Dihydroxy-4-methylcyclohexa-3,5-diene-1-carboxylate + NAD+ (R05290, EC 1.14.12.-). Catalysed by benzoate/toluate 1,2-dioxygenase subunit alpha: benA; benzoate/toluate 1,2-dioxygenase subunit beta: benB; benzoate/toluate 1,2-dioxygenase reductase component: benC.
(4) cis-1,2-Dihydroxy-4-methylcyclohexa-3,5-diene-1-carboxylate => 4-Methylcatechol. cis-1,2-Dihydroxy-4-methylcyclohexa-3,5-diene-1-carboxylate + NAD+ <=> 4-Methylcatechol + CO2 + NADH + H+ (R05292, EC 1.3.1.67). Catalysed by dihydroxycyclohexadiene carboxylate dehydrogenase: NHB83_05170.
(5) New starting compound: o-Toluate => 1,2-Dihydroxy-6-methylcyclohexa-3,5-dienecarboxylate. o-Toluate + Oxygen + NADH + H+ <=> 1,2-Dihydroxy-6-methylcyclohexa-3,5-dienecarboxylate + NAD+ (R05428, EC 1.14.12.-). Catalysed by benzoate/toluate 1,2-dioxygenase subunit alpha: benA; benzoate/toluate 1,2-dioxygenase subunit beta: benB; benzoate/toluate 1,2-dioxygenase reductase component: benC.
(6) 1,2-Dihydroxy-6-methylcyclohexa-3,5-dienecarboxylate => 2,3-Dihydroxytoluene. 1,2-Dihydroxy-6-methylcyclohexa-3,5-dienecarboxylate + NAD+ <=> 2,3-Dihydroxytoluene + NADH + CO2 + H+ (R05314, EC 1.3.1.68). Catalysed by dihydroxycyclohexadiene carboxylate dehydrogenase: NHB83_05170.
(7) New starting compound: m-Methylbenzoate => 1,6-Dihydroxy-5-methylcyclohexa-2,4-dienecarboxylate. m-Methylbenzoate + NADH + Oxygen + H+ <=> 1,6-Dihydroxy-5-methylcyclohexa-2,4-dienecarboxylate + NAD+ (R05665, EC 1.14.12.-). Catalysed by benzoate/toluate 1,2-dioxygenase subunit alpha: benA; benzoate/toluate 1,2-dioxygenase subunit beta: benB; benzoate/toluate 1,2-dioxygenase reductase component: benC.
(8) 1,6-Dihydroxy-5-methylcyclohexa-2,4-dienecarboxylate => 2,3-Dihydroxytoluene. 1,6-Dihydroxy-5-methylcyclohexa-2,4-dienecarboxylate + NAD+ <=> 2,3-Dihydroxytoluene + CO2 + NADH + H+ (R05309, EC 1.3.1.-). Catalysed by dihydroxycyclohexadiene carboxylate dehydrogenase: NHB83_05170.

## Further reactions
- 2-Hydroxy-2,4-pentadienoate => 4-Hydroxy-2-oxopentanoate. 2-Hydroxy-2,4-pentadienoate + H2O <=> 4-Hydroxy-2-oxopentanoate (R02601, EC 4.2.1.80). Catalysed by 2-keto-4-pentenoate hydratase: NHB83_02930.
- 4-Hydroxy-2-oxopentanoate => Pyruvate + Acetaldehyde. Acetaldehyde + Pyruvate <=> 4-Hydroxy-2-oxopentanoate (R00750, EC 4.1.3.39). Catalysed by 4-hydroxy 2-oxovalerate aldolase: dmpG (NHB83_02950).
- Acetaldehyde <=> Acetyl-CoA. Acetaldehyde + CoA + NAD+ <=> Acetyl-CoA + NADH + H+ (R00228, EC 1.2.1.10). Catalysed by acetaldehyde dehydrogenase: NHB83_02945.
- 4-Methylcatechol => 2-Hydroxy-5-methyl-cis,cis-muconic semialdehyde. 4-Methylcatechol + Oxygen <=> 2-Hydroxy-5-methyl-cis,cis-muconic semialdehyde (R05295, EC 1.13.11.2). Catalysed by catechol 2,3-dioxygenase: NHB83_00900.
- 2-Hydroxy-5-methyl-cis,cis-muconate <=> 2-Oxo-5-methyl-cis-muconate (R05389, EC 5.3.2.6). Catalysed by 4-oxalocrotonate tautomerase: NHB83_06600.
- Toluate => cis-1,2-Dihydroxy-4-methylcyclohexa-3,5-diene-1-carboxylate. Toluate + Oxygen + NADPH + H+ <=> cis-1,2-Dihydroxy-4-methylcyclohexa-3,5-diene-1-carboxylate + NADP+ (R05291, EC 1.14.12.-). Catalysed by benzoate/toluate 1,2-dioxygenase subunit alpha: benA; benzoate/toluate 1,2-dioxygenase subunit beta: benB; benzoate/toluate 1,2-dioxygenase reductase component: benC.
- cis-1,2-Dihydroxy-4-methylcyclohexa-3,5-diene-1-carboxylate => 4-Methylcatechol. cis-1,2-Dihydroxy-4-methylcyclohexa-3,5-diene-1-carboxylate + NADP+ <=> 4-Methylcatechol + CO2 + NADPH + H+ (R05293, EC 1.3.1.67). Catalysed by dihydroxycyclohexadiene carboxylate dehydrogenase: NHB83_05170.
- 2,3-Dihydroxytoluene => 2-Hydroxy-6-keto-2,4-heptadienoate. 2,3-Dihydroxytoluene + Oxygen <=> 2-Hydroxy-6-keto-2,4-heptadienoate (R04089, EC 1.13.11.2). Catalysed by catechol 2,3-dioxygenase: NHB83_00900.

The pathway described above: Xylene degradation - Dietzia kunjamensis
KEGG pathway dkn00622
Class: Metabolism > Xenobiotics biodegradation and metabolism

## Modules complete in this genome
- Benzoate degradation, benzoate => catechol / methylbenzoate => methylcatechol (M00551)
